Pathway: Arginine biosynthesis - Bipolaris oryzae
KEGG pathway bor00220
Organism: Bipolaris oryzae (Eukaryotes > Fungi > Ascomycetes > Dothideomycetes)
Derived from the reference map by orthology, which does not show that the pathway is active here.
Class: Metabolism > Amino acid metabolism

Ornithine biosynthesis, glutamate => ornithine (module M00028, complete in this genome)
1. L-Glutamate => N-Acetyl-L-glutamate. Acetyl-CoA + L-Glutamate <=> CoA + N-Acetyl-L-glutamate (R00259, EC 2.3.1.1). Catalysed by amino-acid N-acetyltransferase: COCMIDRAFT_80628; glutamate N-acetyltransferase / amino-acid N-acetyltransferase: COCMIDRAFT_2123.
2. N-Acetyl-L-glutamate => N-Acetyl-L-glutamate 5-phosphate. ATP + N-Acetyl-L-glutamate <=> ADP + N-Acetyl-L-glutamate 5-phosphate (R02649, EC 2.7.2.8). Catalysed by N-acetyl-gamma-glutamyl-phosphate reductase / acetylglutamate kinase: COCMIDRAFT_82130.
3. N-Acetyl-L-glutamate 5-phosphate => N-Acetyl-L-glutamate 5-semialdehyde. N-Acetyl-L-glutamate 5-semialdehyde + Orthophosphate + NADP+ <=> N-Acetyl-L-glutamate 5-phosphate + NADPH + H+ (R03443, EC 1.2.1.38). Catalysed by N-acetyl-gamma-glutamyl-phosphate reductase / acetylglutamate kinase: COCMIDRAFT_82130.
4. N-Acetyl-L-glutamate 5-semialdehyde => N-Acetylornithine. N-Acetylornithine + 2-Oxoglutarate <=> N-Acetyl-L-glutamate 5-semialdehyde + L-Glutamate (R02283, EC 2.6.1.11). Catalysed by acetylornithine aminotransferase: COCMIDRAFT_82121.
5. N-Acetylornithine => L-Ornithine. N-Acetylornithine + H2O <=> Acetate + L-Ornithine (R00669, EC 3.5.1.16). Catalysed by acetylornithine deacetylase: COCMIDRAFT_109552, COCMIDRAFT_90843. Alternatively: N-Acetylornithine + L-Glutamate <=> L-Ornithine + N-Acetyl-L-glutamate (R02282, EC 2.3.1.35). Catalysed by glutamate N-acetyltransferase / amino-acid N-acetyltransferase: COCMIDRAFT_2123.

Arginine biosynthesis, ornithine => arginine (module M00844, complete in this genome)
1. Carbamoyl phosphate + L-Ornithine => L-Citrulline. Carbamoyl phosphate + L-Ornithine <=> Orthophosphate + L-Citrulline (R01398, EC 2.1.3.3). Catalysed by ornithine carbamoyltransferase: COCMIDRAFT_32663.
2. L-Citrulline + L-Aspartate => N-(L-Arginino)succinate. ATP + L-Citrulline + L-Aspartate <=> AMP + Diphosphate + N-(L-Arginino)succinate (R01954, EC 6.3.4.5). Catalysed by argininosuccinate synthase: COCMIDRAFT_87217.
3. N-(L-Arginino)succinate => L-Arginine + Fumarate. N-(L-Arginino)succinate <=> Fumarate + L-Arginine (R01086, EC 4.3.2.1). Catalysed by argininosuccinate lyase: COCMIDRAFT_102987.

Ornithine-ammonia cycle (module M00978, partly present)
1. Ammonia => L-Glutamine. ATP + L-Glutamate + Ammonia <=> ADP + Orthophosphate + L-Glutamine (R00253, EC 6.3.1.2). Catalysed by glutamine synthetase: COCMIDRAFT_22344, COCMIDRAFT_92493.
2. L-Glutamine => Carbamoyl phosphate. 2 ATP + L-Glutamine + HCO3- + H2O <=> 2 ADP + Orthophosphate + L-Glutamate + Carbamoyl phosphate (R00575, EC 6.3.5.5). Catalysed by carbamoyl-phosphate synthase large subunit: COCMIDRAFT_21628; carbamoyl-phosphate synthase / aspartate carbamoyltransferase: COCMIDRAFT_728.
3. Carbamoyl phosphate => L-Citrulline. Reaction R01398 (COCMIDRAFT_32663), as in step 1 of module M00844.
4. L-Citrulline => N-(L-Arginino)succinate. Reaction R01954 (COCMIDRAFT_87217), as in step 2 of module M00844.
5. N-(L-Arginino)succinate => L-Arginine. Reaction R01086 (COCMIDRAFT_102987), as in step 3 of module M00844.
6. L-Arginine => CO2 + Ammonia. Reaction R13308. No gene is listed for this step.

Further reactions
* N-Acetyl-L-citrulline => L-Citrulline. N-Acetyl-L-citrulline + H2O <=> Acetate + L-Citrulline (R09107, EC 3.5.1.16). Catalysed by acetylornithine deacetylase: COCMIDRAFT_109552, COCMIDRAFT_90843.
* L-Arginine => L-Ornithine + Urea. L-Arginine + H2O <=> L-Ornithine + Urea (R00551, EC 3.5.3.1). Catalysed by arginase: COCMIDRAFT_84533.
* L-Glutamate <=> Ammonia. L-Glutamate + NAD+ + H2O <=> 2-Oxoglutarate + Ammonia + NADH + H+ (R00243, EC 1.4.1.2). Catalysed by glutamate dehydrogenase: COCMIDRAFT_3073.
* L-Glutamate <=> Ammonia. L-Glutamate + NADP+ + H2O <=> 2-Oxoglutarate + Ammonia + NADPH + H+ (R00248, EC 1.4.1.4). Catalysed by glutamate dehydrogenase (NADP+): COCMIDRAFT_96916.
* L-Glutamine => Ammonia. L-Glutamine + H2O <=> L-Glutamate + Ammonia (R00256, EC 6.3.5.5). Catalysed by carbamoyl-phosphate synthase large subunit: COCMIDRAFT_21628; carbamoyl-phosphate synthase / aspartate carbamoyltransferase: COCMIDRAFT_728.
* Urea <=> Urea-1-carboxylate. ATP + Urea + HCO3- <=> ADP + Orthophosphate + Urea-1-carboxylate (R00774, EC 6.3.4.6). Catalysed by urea/guanidine carboxylase: COCMIDRAFT_88057.
* Urea => Ammonia + HCO3-. Urea + 2 H2O <=> HCO3- + 2 Ammonia (R13420, EC 3.5.1.5). Catalysed by urease: COCMIDRAFT_94493.
* 2-Oxoglutarate => L-Glutamate. L-Alanine + 2-Oxoglutarate <=> Pyruvate + L-Glutamate (R00258, EC 2.6.1.2). Catalysed by alanine transaminase: COCMIDRAFT_100960.
* 2-Oxoglutarate => L-Glutamate. L-Aspartate + 2-Oxoglutarate <=> Oxaloacetate + L-Glutamate (R00355, EC 2.6.1.1). Catalysed by aspartate aminotransferase, cytoplasmic: COCMIDRAFT_99368; aspartate aminotransferase, mitochondrial: COCMIDRAFT_865.

Modules complete in this genome
* Ornithine biosynthesis, glutamate => ornithine (M00028)
* Arginine biosynthesis, ornithine => arginine (M00844)
